Organism: Halalkalibacterium halodurans C-125, genome GCF_000011145.1 (Bacilli); 7 of 9 orthologous groups of one pathway present.

- SecA, Preprotein translocase subunit SecA (COG0653): AYT26_RS18095 (WP_010899734.1, 838 aa)
- SecE, Preprotein translocase subunit SecE (COG0690): AYT26_RS00720 (WP_010896300.1, 64 aa)
- SecG, Protein translocase subunit SecG (COG1314): AYT26_RS17835 (WP_010899684.1, 76 aa)
- SecY, Preprotein translocase subunit SecY (COG0201): AYT26_RS00900 (WP_010896337.1, 430 aa)
- Srp, Signal recognition particle GTPase Srp/Ffh (COG0541): AYT26_RS12540 (WP_010898635.1, 451 aa)
- FtsY, Signal recognition particle GTPase FtsY (COG0552): AYT26_RS12550 (WP_010898637.1, 330 aa)
- YidC, Membrane protein insertase Oxa1/YidC/SpoIIIJ (COG0706): AYT26_RS06135 (WP_041820389.1, 277 aa), AYT26_RS20380 (WP_010900188.1, 257 aa)
Not found in this genome: SecB (COG1952), Oxa1 (COG1422)

Pathway or system: Sec pathway.
